Pathway: beta-Alanine metabolism - Acidianus ambivalens
KEGG pathway aamb00410
Organism: Acidianus ambivalens (Prokaryotes > Archaea > Thermoproteota > Acidianus)
Genes are placed on KEGG's reference pathway by orthology. The organism may not use every step.
Class: Metabolism > Metabolism of other amino acids

Pyrimidine degradation, uracil => beta-alanine, thymine => 3-aminoisobutanoate (module M00046, partly present):
(1) Uracil <=> 5,6-Dihydrouracil. 5,6-Dihydrouracil + NAD+ <=> Uracil + NADH + H+ (R00977, EC 1.3.1.1). Catalysed by dihydropyrimidine dehydrogenase (NAD+) subunit PreA: preA (D1866_09810).
(2) 5,6-Dihydrouracil <=> 3-Ureidopropionate. 5,6-Dihydrouracil + H2O <=> 3-Ureidopropionate (R02269, EC 3.5.2.2). Catalysed by dihydropyrimidinase: D1866_09735, D1866_09760, hydA (D1866_09805).
(3) 3-Ureidopropionate <=> beta-Alanine. 3-Ureidopropionate + H2O <=> beta-Alanine + CO2 + Ammonia (R00905, EC 3.5.1.6). Catalysed by beta-ureidopropionase: D1866_09745, D1866_09815.
(4) New starting compound: Thymine => (R)-5,6-Dihydrothymine. (R)-5,6-Dihydrothymine + NAD+ <=> Thymine + NADH + H+ (R11026, EC 1.3.1.1). Catalysed by dihydropyrimidine dehydrogenase (NAD+) subunit PreA: preA.
(5) (R)-5,6-Dihydrothymine => (R)-3-Ureidoisobutyrate. (R)-5,6-Dihydrothymine + H2O <=> (R)-3-Ureidoisobutyrate (R03055, EC 3.5.2.2). Catalysed by dihydropyrimidinase: D1866_09735, D1866_09760, hydA.
(6) (R)-3-Ureidoisobutyrate => (R)-3-Amino-2-methylpropanoate. (R)-3-Ureidoisobutyrate + H2O <=> (R)-3-Amino-2-methylpropanoate + CO2 + Ammonia (R04666, EC 3.5.1.6). Catalysed by beta-ureidopropionase: D1866_09745, D1866_09815.

Further reactions:
* beta-Alanine <=> 3-Oxopropanoate. beta-Alanine + 2-Oxoglutarate <=> 3-Oxopropanoate + L-Glutamate (R00908, EC 2.6.1.55). Catalysed by taurine---2-oxoglutarate transaminase: D1866_09855.
* beta-Alanine => D-4'-Phosphopantothenate. ATP + (R)-4-Phosphopantoate + beta-Alanine <=> AMP + Diphosphate + D-4'-Phosphopantothenate (R09379, EC 6.3.2.36). Catalysed by 4-phosphopantoate---beta-alanine ligase: D1866_05945.
